Lipoprotein biosynthesis (diacylglyceryl transfer) in Advenella incenata

Class: Protein modification. Proteins placed by automatic annotation (unreviewed entries).

Member: phosphatidylglycerol--prolipoprotein diacylglyceryl transferase (EC 2.5.1.145). Genes: lgt (EV681_4221, A0A4Q7V7B0)
  L-cysteinyl-[prolipoprotein] + a 1,2-diacyl-sn-glycero-3-phospho-(1'-sn-glycerol) = an S-1,2-diacyl-sn-glyceryl-L-cysteinyl-[prolipoprotein] + sn-glycerol 1-phosphate + H(+) [RHEA:56712]
